Glycine, serine and threonine metabolism - Selenomonas ruminantium subsp. lactilytica
KEGG pathway sri00260
Organism: Selenomonas ruminantium subsp. lactilytica (Prokaryotes > Bacteria > other Bacillota > Selenomonas)
Genes are placed on KEGG's reference pathway by orthology. The organism may not use every step.
Class: Metabolism > Amino acid metabolism

## Threonine biosynthesis, aspartate => homoserine => threonine (module M00018, complete in this genome)
1. L-Aspartate => 4-Phospho-L-aspartate. ATP + L-Aspartate <=> ADP + 4-Phospho-L-aspartate (R00480, EC 2.7.2.4). Catalysed by aspartate kinase: SELR_11600.
2. 4-Phospho-L-aspartate => L-Aspartate 4-semialdehyde. L-Aspartate 4-semialdehyde + Orthophosphate + NADP+ <=> 4-Phospho-L-aspartate + NADPH + H+ (R02291, EC 1.2.1.11). Catalysed by aspartate-semialdehyde dehydrogenase: asd (SELR_11480).
3. L-Aspartate 4-semialdehyde <=> L-Homoserine. L-Homoserine + NAD+ <=> L-Aspartate 4-semialdehyde + NADH + H+ (R01773, EC 1.1.1.3). Catalysed by homoserine dehydrogenase: hom (SELR_10220). Alternatively: L-Homoserine + NADP+ <=> L-Aspartate 4-semialdehyde + NADPH + H+ (R01775, EC 1.1.1.3). Catalysed by homoserine dehydrogenase: hom.
4. L-Homoserine => O-Phospho-L-homoserine. ATP + L-Homoserine <=> ADP + O-Phospho-L-homoserine (R01771, EC 2.7.1.39). Catalysed by homoserine kinase: thrB (SELR_10230).
5. O-Phospho-L-homoserine => L-Threonine. O-Phospho-L-homoserine + H2O <=> L-Threonine + Orthophosphate (R01466, EC 4.2.3.1). Catalysed by threonine synthase: thrC (SELR_00180), thrC (SELR_19610), thrC (SELR_pSRC101070).

## Serine biosynthesis, glycerate-3P => serine (module M00020, partly present)
1. 3-Phospho-D-glycerate <=> 3-Phosphonooxypyruvate. 3-Phospho-D-glycerate + NAD+ <=> 3-Phosphonooxypyruvate + NADH + H+ (R01513, EC 1.1.1.95). Catalysed by D-3-phosphoglycerate dehydrogenase / 2-oxoglutarate reductase: serA (SELR_19360).
2. 3-Phosphonooxypyruvate <=> O-Phospho-L-serine. O-Phospho-L-serine + 2-Oxoglutarate <=> 3-Phosphonooxypyruvate + L-Glutamate (R04173, EC 2.6.1.52). Catalysed by phosphoserine aminotransferase: serC (SELR_09980).
3. O-Phospho-L-serine => L-Serine. Reaction R00582. No gene is listed for this step.

## Further reactions
Glycine <=> L-Serine. 5,10-Methylenetetrahydrofolate + Glycine + H2O <=> Tetrahydrofolate + L-Serine (R00945, EC 2.1.2.1). Catalysed by glycine hydroxymethyltransferase: SELR_24280, SELR_24440, glyA (SELR_26260).
L-Serine => Pyruvate. L-Serine <=> Pyruvate + Ammonia (R00220, EC 4.3.1.17, 4.3.1.19). Catalysed by L-serine dehydratase: sdhA (SELR_20230), sdhB (SELR_20240); threonine dehydratase: ilvA (SELR_24940).
L-Threonine => 2-Oxobutanoate. L-Threonine <=> 2-Oxobutanoate + Ammonia (R00996, EC 4.3.1.19). Catalysed by threonine dehydratase: ilvA.
L-Serine => Phosphatidylserine. CDP-diacylglycerol + L-Serine <=> CMP + Phosphatidylserine (R01800, EC 2.7.8.8). Catalysed by CDP-diacylglycerol---serine O-phosphatidyltransferase: pssA (SELR_20910).
L-Serine => L-Tryptophan. L-Serine + Indoleglycerol phosphate <=> L-Tryptophan + D-Glyceraldehyde 3-phosphate + H2O (R02722, EC 4.2.1.20). Catalysed by tryptophan synthase alpha chain: trpA (SELR_10020); tryptophan synthase beta chain: trpB (SELR_10010).
D-Glycerate => 2-Phospho-D-glycerate. D-Glycerate + ATP <=> 2-Phospho-D-glycerate + ADP (R08572, EC 2.7.1.165). Catalysed by glycerate 2-kinase: glxK (SELR_pSRC200610).
2-Phospho-D-glycerate <=> 3-Phospho-D-glycerate (R01518, EC 5.4.2.12). Catalysed by 2,3-bisphosphoglycerate-independent phosphoglycerate mutase: gpmI (SELR_24160).

## Modules complete in this genome
Threonine biosynthesis, aspartate => homoserine => threonine (M00018)
